One subsystem of Paraburkholderia_fungorum_MAG_02__testmultiplegenomes_RAST_fbamodel_SEED_model (TheMEMOLab/SalmonMicrobialGenomeAtlas_SMGA), a genome-scale metabolic model of Paraburkholderia fungorum: 12 reactions and 57 genes.
The model file names no subsystems; reactions are grouped by the subsystem or pathway that their identifiers have in BiGG, VMH, KEGG or MetaCyc, so a group may be only a fragment of its pathway.

reaction | equation | compartment | EC | gene rule | PMID
Acetyl-CoA:acetyl-CoA C-acetyltransferase | 2 Acetyl-CoA → CoA + Acetoacetyl-CoA | cytosol_0 | 2.3.1.9 | (Paraburkholderia_fungorum_MAG_02__testmultiplegenomes.RAST.CDS.2315 or Paraburkholderia_fungorum_MAG_02__testmultiplegenomes.RAST.CDS.3955 or Paraburkholderia_fungorum_MAG_02__testmultiplegenomes.RAST.CDS.3962 or Paraburkholderia_fungorum_MAG_02__testmultiplegenomes.RAST.CDS.5971 or Paraburkholderia_fungorum_MAG_02__testmultiplegenomes.RAST.CDS.2446 or Paraburkholderia_fungorum_MAG_02__testmultiplegenomes.RAST.CDS.1892 or Paraburkholderia_fungorum_MAG_02__testmultiplegenomes.RAST.CDS.1867 or Paraburkholderia_fungorum_MAG_02__testmultiplegenomes.RAST.CDS.3961) or (Paraburkholderia_fungorum_MAG_02__testmultiplegenomes.RAST.CDS.1867 or Paraburkholderia_fungorum_MAG_02__testmultiplegenomes.RAST.CDS.8679 or Paraburkholderia_fungorum_MAG_02__testmultiplegenomes.RAST.CDS.3961 or Paraburkholderia_fungorum_MAG_02__testmultiplegenomes.RAST.CDS.5938 or Paraburkholderia_fungorum_MAG_02__testmultiplegenomes.RAST.CDS.3955 or Paraburkholderia_fungorum_MAG_02__testmultiplegenomes.RAST.CDS.3962 or Paraburkholderia_fungorum_MAG_02__testmultiplegenomes.RAST.CDS.2446 or Paraburkholderia_fungorum_MAG_02__testmultiplegenomes.RAST.CDS.5971 or Paraburkholderia_fungorum_MAG_02__testmultiplegenomes.RAST.CDS.6363 or Paraburkholderia_fungorum_MAG_02__testmultiplegenomes.RAST.CDS.5892) | -
(S)-3-Hydroxybutanoyl-CoA:NAD+ oxidoreductase | NAD + (S)-3-Hydroxybutyryl-CoA ⇌ NADH + H+ + Acetoacetyl-CoA | cytosol_0 | 1.1.1.211, 1.1.1.35 | (Paraburkholderia_fungorum_MAG_02__testmultiplegenomes.RAST.CDS.6136 or Paraburkholderia_fungorum_MAG_02__testmultiplegenomes.RAST.CDS.5970 or Paraburkholderia_fungorum_MAG_02__testmultiplegenomes.RAST.CDS.2586 or Paraburkholderia_fungorum_MAG_02__testmultiplegenomes.RAST.CDS.4423 or Paraburkholderia_fungorum_MAG_02__testmultiplegenomes.RAST.CDS.1052 or Paraburkholderia_fungorum_MAG_02__testmultiplegenomes.RAST.CDS.3727) or (Paraburkholderia_fungorum_MAG_02__testmultiplegenomes.RAST.CDS.3966 or Paraburkholderia_fungorum_MAG_02__testmultiplegenomes.RAST.CDS.5062 or Paraburkholderia_fungorum_MAG_02__testmultiplegenomes.RAST.CDS.4394 or Paraburkholderia_fungorum_MAG_02__testmultiplegenomes.RAST.CDS.1052 or Paraburkholderia_fungorum_MAG_02__testmultiplegenomes.RAST.CDS.6952 or Paraburkholderia_fungorum_MAG_02__testmultiplegenomes.RAST.CDS.5200 or Paraburkholderia_fungorum_MAG_02__testmultiplegenomes.RAST.CDS.4398 or Paraburkholderia_fungorum_MAG_02__testmultiplegenomes.RAST.CDS.3981 or Paraburkholderia_fungorum_MAG_02__testmultiplegenomes.RAST.CDS.6189 or Paraburkholderia_fungorum_MAG_02__testmultiplegenomes.RAST.CDS.8657 or Paraburkholderia_fungorum_MAG_02__testmultiplegenomes.RAST.CDS.6139 or Paraburkholderia_fungorum_MAG_02__testmultiplegenomes.RAST.CDS.6000 or Paraburkholderia_fungorum_MAG_02__testmultiplegenomes.RAST.CDS.3670 or Paraburkholderia_fungorum_MAG_02__testmultiplegenomes.RAST.CDS.952 or Paraburkholderia_fungorum_MAG_02__testmultiplegenomes.RAST.CDS.2586 or Paraburkholderia_fungorum_MAG_02__testmultiplegenomes.RAST.CDS.5985) or Paraburkholderia_fungorum_MAG_02__testmultiplegenomes.RAST.CDS.5064 | -
(S)-3-Hydroxybutanoyl-CoA hydro-lyase | (S)-3-Hydroxybutyryl-CoA → H2O + Crotonyl-CoA | cytosol_0 | 4.2.1.-, 4.2.1.17, 4.2.1.55 | (Paraburkholderia_fungorum_MAG_02__testmultiplegenomes.RAST.CDS.6000 or Paraburkholderia_fungorum_MAG_02__testmultiplegenomes.RAST.CDS.3670 or Paraburkholderia_fungorum_MAG_02__testmultiplegenomes.RAST.CDS.952 or Paraburkholderia_fungorum_MAG_02__testmultiplegenomes.RAST.CDS.2586 or Paraburkholderia_fungorum_MAG_02__testmultiplegenomes.RAST.CDS.5985 or Paraburkholderia_fungorum_MAG_02__testmultiplegenomes.RAST.CDS.1052 or Paraburkholderia_fungorum_MAG_02__testmultiplegenomes.RAST.CDS.5200 or Paraburkholderia_fungorum_MAG_02__testmultiplegenomes.RAST.CDS.6952 or Paraburkholderia_fungorum_MAG_02__testmultiplegenomes.RAST.CDS.4398 or Paraburkholderia_fungorum_MAG_02__testmultiplegenomes.RAST.CDS.6189 or Paraburkholderia_fungorum_MAG_02__testmultiplegenomes.RAST.CDS.3981 or Paraburkholderia_fungorum_MAG_02__testmultiplegenomes.RAST.CDS.8657 or Paraburkholderia_fungorum_MAG_02__testmultiplegenomes.RAST.CDS.6139 or Paraburkholderia_fungorum_MAG_02__testmultiplegenomes.RAST.CDS.5062 or Paraburkholderia_fungorum_MAG_02__testmultiplegenomes.RAST.CDS.4394 or Paraburkholderia_fungorum_MAG_02__testmultiplegenomes.RAST.CDS.3966) or Paraburkholderia_fungorum_MAG_02__testmultiplegenomes.RAST.CDS.7261 | -
Butanoyl-CoA:oxygen 2-oxidoreductase | Crotonyl-CoA + FADH2 → FAD + H+ + Butyryl-CoA | cytosol_0 | 1.3.3.6, 1.3.8.1, 1.3.99.- | Paraburkholderia_fungorum_MAG_02__testmultiplegenomes.RAST.CDS.8681 or (Paraburkholderia_fungorum_MAG_02__testmultiplegenomes.RAST.CDS.1273 or Paraburkholderia_fungorum_MAG_02__testmultiplegenomes.RAST.CDS.7650 or Paraburkholderia_fungorum_MAG_02__testmultiplegenomes.RAST.CDS.3959 or Paraburkholderia_fungorum_MAG_02__testmultiplegenomes.RAST.CDS.983 or Paraburkholderia_fungorum_MAG_02__testmultiplegenomes.RAST.CDS.5558 or Paraburkholderia_fungorum_MAG_02__testmultiplegenomes.RAST.CDS.1288 or Paraburkholderia_fungorum_MAG_02__testmultiplegenomes.RAST.CDS.2179 or Paraburkholderia_fungorum_MAG_02__testmultiplegenomes.RAST.CDS.8225 or Paraburkholderia_fungorum_MAG_02__testmultiplegenomes.RAST.CDS.5984 or Paraburkholderia_fungorum_MAG_02__testmultiplegenomes.RAST.CDS.4445 or Paraburkholderia_fungorum_MAG_02__testmultiplegenomes.RAST.CDS.5895 or Paraburkholderia_fungorum_MAG_02__testmultiplegenomes.RAST.CDS.6031 or Paraburkholderia_fungorum_MAG_02__testmultiplegenomes.RAST.CDS.953 or Paraburkholderia_fungorum_MAG_02__testmultiplegenomes.RAST.CDS.5945 or Paraburkholderia_fungorum_MAG_02__testmultiplegenomes.RAST.CDS.419 or Paraburkholderia_fungorum_MAG_02__testmultiplegenomes.RAST.CDS.2590 or Paraburkholderia_fungorum_MAG_02__testmultiplegenomes.RAST.CDS.668) | -
Octanoyl-CoA:oxygen 2-oxidoreductase | FAD + H+ + Octanoyl-CoA ⇌ FADH2 + (2E)-Octenoyl-CoA | cytosol_0 | 1.3.3.6, 1.3.99.-, 1.3.99.13 | Paraburkholderia_fungorum_MAG_02__testmultiplegenomes.RAST.CDS.8681 or (Paraburkholderia_fungorum_MAG_02__testmultiplegenomes.RAST.CDS.668 or Paraburkholderia_fungorum_MAG_02__testmultiplegenomes.RAST.CDS.2590 or Paraburkholderia_fungorum_MAG_02__testmultiplegenomes.RAST.CDS.6031 or Paraburkholderia_fungorum_MAG_02__testmultiplegenomes.RAST.CDS.953 or Paraburkholderia_fungorum_MAG_02__testmultiplegenomes.RAST.CDS.5945 or Paraburkholderia_fungorum_MAG_02__testmultiplegenomes.RAST.CDS.419 or Paraburkholderia_fungorum_MAG_02__testmultiplegenomes.RAST.CDS.4445 or Paraburkholderia_fungorum_MAG_02__testmultiplegenomes.RAST.CDS.5984 or Paraburkholderia_fungorum_MAG_02__testmultiplegenomes.RAST.CDS.5895 or Paraburkholderia_fungorum_MAG_02__testmultiplegenomes.RAST.CDS.2179 or Paraburkholderia_fungorum_MAG_02__testmultiplegenomes.RAST.CDS.8225 or Paraburkholderia_fungorum_MAG_02__testmultiplegenomes.RAST.CDS.1288 or Paraburkholderia_fungorum_MAG_02__testmultiplegenomes.RAST.CDS.983 or Paraburkholderia_fungorum_MAG_02__testmultiplegenomes.RAST.CDS.5558 or Paraburkholderia_fungorum_MAG_02__testmultiplegenomes.RAST.CDS.1273 or Paraburkholderia_fungorum_MAG_02__testmultiplegenomes.RAST.CDS.7650 or Paraburkholderia_fungorum_MAG_02__testmultiplegenomes.RAST.CDS.3959) or (Paraburkholderia_fungorum_MAG_02__testmultiplegenomes.RAST.CDS.3958 or Paraburkholderia_fungorum_MAG_02__testmultiplegenomes.RAST.CDS.5987 or Paraburkholderia_fungorum_MAG_02__testmultiplegenomes.RAST.CDS.3963 or Paraburkholderia_fungorum_MAG_02__testmultiplegenomes.RAST.CDS.2595 or Paraburkholderia_fungorum_MAG_02__testmultiplegenomes.RAST.CDS.1053) | -
Lauroyl-CoA:(acceptor) 2,3-oxidoreductase | FAD + H+ + Lauroyl-CoA ⇌ FADH2 + (2E)-Dodecenoyl-CoA | cytosol_0 | 1.3.3.6, 1.3.99.-, 1.3.99.13 | Paraburkholderia_fungorum_MAG_02__testmultiplegenomes.RAST.CDS.8681 or (Paraburkholderia_fungorum_MAG_02__testmultiplegenomes.RAST.CDS.3959 or Paraburkholderia_fungorum_MAG_02__testmultiplegenomes.RAST.CDS.7650 or Paraburkholderia_fungorum_MAG_02__testmultiplegenomes.RAST.CDS.1273 or Paraburkholderia_fungorum_MAG_02__testmultiplegenomes.RAST.CDS.5558 or Paraburkholderia_fungorum_MAG_02__testmultiplegenomes.RAST.CDS.983 or Paraburkholderia_fungorum_MAG_02__testmultiplegenomes.RAST.CDS.1288 or Paraburkholderia_fungorum_MAG_02__testmultiplegenomes.RAST.CDS.8225 or Paraburkholderia_fungorum_MAG_02__testmultiplegenomes.RAST.CDS.2179 or Paraburkholderia_fungorum_MAG_02__testmultiplegenomes.RAST.CDS.5895 or Paraburkholderia_fungorum_MAG_02__testmultiplegenomes.RAST.CDS.5984 or Paraburkholderia_fungorum_MAG_02__testmultiplegenomes.RAST.CDS.4445 or Paraburkholderia_fungorum_MAG_02__testmultiplegenomes.RAST.CDS.5945 or Paraburkholderia_fungorum_MAG_02__testmultiplegenomes.RAST.CDS.419 or Paraburkholderia_fungorum_MAG_02__testmultiplegenomes.RAST.CDS.953 or Paraburkholderia_fungorum_MAG_02__testmultiplegenomes.RAST.CDS.6031 or Paraburkholderia_fungorum_MAG_02__testmultiplegenomes.RAST.CDS.2590 or Paraburkholderia_fungorum_MAG_02__testmultiplegenomes.RAST.CDS.668) or (Paraburkholderia_fungorum_MAG_02__testmultiplegenomes.RAST.CDS.5987 or Paraburkholderia_fungorum_MAG_02__testmultiplegenomes.RAST.CDS.3958 or Paraburkholderia_fungorum_MAG_02__testmultiplegenomes.RAST.CDS.1053 or Paraburkholderia_fungorum_MAG_02__testmultiplegenomes.RAST.CDS.2595 or Paraburkholderia_fungorum_MAG_02__testmultiplegenomes.RAST.CDS.3963) | -
Decanoyl-CoA:(acceptor) 2,3-oxidoreductase | FAD + H+ + Decanoyl-CoA ⇌ FADH2 + (2E)-Decenoyl-CoA | cytosol_0 | 1.3.3.6, 1.3.99.-, 1.3.99.13 | Paraburkholderia_fungorum_MAG_02__testmultiplegenomes.RAST.CDS.8681 or (Paraburkholderia_fungorum_MAG_02__testmultiplegenomes.RAST.CDS.3959 or Paraburkholderia_fungorum_MAG_02__testmultiplegenomes.RAST.CDS.1273 or Paraburkholderia_fungorum_MAG_02__testmultiplegenomes.RAST.CDS.7650 or Paraburkholderia_fungorum_MAG_02__testmultiplegenomes.RAST.CDS.5558 or Paraburkholderia_fungorum_MAG_02__testmultiplegenomes.RAST.CDS.983 or Paraburkholderia_fungorum_MAG_02__testmultiplegenomes.RAST.CDS.1288 or Paraburkholderia_fungorum_MAG_02__testmultiplegenomes.RAST.CDS.8225 or Paraburkholderia_fungorum_MAG_02__testmultiplegenomes.RAST.CDS.2179 or Paraburkholderia_fungorum_MAG_02__testmultiplegenomes.RAST.CDS.5895 or Paraburkholderia_fungorum_MAG_02__testmultiplegenomes.RAST.CDS.5984 or Paraburkholderia_fungorum_MAG_02__testmultiplegenomes.RAST.CDS.4445 or Paraburkholderia_fungorum_MAG_02__testmultiplegenomes.RAST.CDS.419 or Paraburkholderia_fungorum_MAG_02__testmultiplegenomes.RAST.CDS.5945 or Paraburkholderia_fungorum_MAG_02__testmultiplegenomes.RAST.CDS.6031 or Paraburkholderia_fungorum_MAG_02__testmultiplegenomes.RAST.CDS.953 or Paraburkholderia_fungorum_MAG_02__testmultiplegenomes.RAST.CDS.2590 or Paraburkholderia_fungorum_MAG_02__testmultiplegenomes.RAST.CDS.668) or (Paraburkholderia_fungorum_MAG_02__testmultiplegenomes.RAST.CDS.2595 or Paraburkholderia_fungorum_MAG_02__testmultiplegenomes.RAST.CDS.1053 or Paraburkholderia_fungorum_MAG_02__testmultiplegenomes.RAST.CDS.3963 or Paraburkholderia_fungorum_MAG_02__testmultiplegenomes.RAST.CDS.5987 or Paraburkholderia_fungorum_MAG_02__testmultiplegenomes.RAST.CDS.3958) | -
Glutaryl-CoA:(acceptor) 2,3-oxidoreductase (decarboxylating) | FAD + H+ + Glutaryl-CoA → CO2 + Crotonyl-CoA + FADH2 | cytosol_0 | 1.3.99.7 | Paraburkholderia_fungorum_MAG_02__testmultiplegenomes.RAST.CDS.2590 or Paraburkholderia_fungorum_MAG_02__testmultiplegenomes.RAST.CDS.668 or Paraburkholderia_fungorum_MAG_02__testmultiplegenomes.RAST.CDS.5895 or Paraburkholderia_fungorum_MAG_02__testmultiplegenomes.RAST.CDS.4445 or Paraburkholderia_fungorum_MAG_02__testmultiplegenomes.RAST.CDS.5984 or Paraburkholderia_fungorum_MAG_02__testmultiplegenomes.RAST.CDS.5945 or Paraburkholderia_fungorum_MAG_02__testmultiplegenomes.RAST.CDS.419 or Paraburkholderia_fungorum_MAG_02__testmultiplegenomes.RAST.CDS.953 or Paraburkholderia_fungorum_MAG_02__testmultiplegenomes.RAST.CDS.6031 or Paraburkholderia_fungorum_MAG_02__testmultiplegenomes.RAST.CDS.1288 or Paraburkholderia_fungorum_MAG_02__testmultiplegenomes.RAST.CDS.8225 or Paraburkholderia_fungorum_MAG_02__testmultiplegenomes.RAST.CDS.2179 or Paraburkholderia_fungorum_MAG_02__testmultiplegenomes.RAST.CDS.3959 or Paraburkholderia_fungorum_MAG_02__testmultiplegenomes.RAST.CDS.1273 or Paraburkholderia_fungorum_MAG_02__testmultiplegenomes.RAST.CDS.7650 or Paraburkholderia_fungorum_MAG_02__testmultiplegenomes.RAST.CDS.5558 or Paraburkholderia_fungorum_MAG_02__testmultiplegenomes.RAST.CDS.983 | -
Tetradecanoyl-CoA:(acceptor) 2,3-oxidoreductase | FAD + H+ + Myristoyl-CoA ⇌ FADH2 + (2E)-Tetradecenoyl-CoA | cytosol_0 | 1.3.3.6, 1.3.99.-, 1.3.99.13 | (Paraburkholderia_fungorum_MAG_02__testmultiplegenomes.RAST.CDS.5558 or Paraburkholderia_fungorum_MAG_02__testmultiplegenomes.RAST.CDS.983 or Paraburkholderia_fungorum_MAG_02__testmultiplegenomes.RAST.CDS.3959 or Paraburkholderia_fungorum_MAG_02__testmultiplegenomes.RAST.CDS.1273 or Paraburkholderia_fungorum_MAG_02__testmultiplegenomes.RAST.CDS.7650 or Paraburkholderia_fungorum_MAG_02__testmultiplegenomes.RAST.CDS.8225 or Paraburkholderia_fungorum_MAG_02__testmultiplegenomes.RAST.CDS.2179 or Paraburkholderia_fungorum_MAG_02__testmultiplegenomes.RAST.CDS.1288 or Paraburkholderia_fungorum_MAG_02__testmultiplegenomes.RAST.CDS.5945 or Paraburkholderia_fungorum_MAG_02__testmultiplegenomes.RAST.CDS.419 or Paraburkholderia_fungorum_MAG_02__testmultiplegenomes.RAST.CDS.6031 or Paraburkholderia_fungorum_MAG_02__testmultiplegenomes.RAST.CDS.953 or Paraburkholderia_fungorum_MAG_02__testmultiplegenomes.RAST.CDS.5895 or Paraburkholderia_fungorum_MAG_02__testmultiplegenomes.RAST.CDS.4445 or Paraburkholderia_fungorum_MAG_02__testmultiplegenomes.RAST.CDS.5984 or Paraburkholderia_fungorum_MAG_02__testmultiplegenomes.RAST.CDS.668 or Paraburkholderia_fungorum_MAG_02__testmultiplegenomes.RAST.CDS.2590) or (Paraburkholderia_fungorum_MAG_02__testmultiplegenomes.RAST.CDS.2595 or Paraburkholderia_fungorum_MAG_02__testmultiplegenomes.RAST.CDS.1053 or Paraburkholderia_fungorum_MAG_02__testmultiplegenomes.RAST.CDS.3963 or Paraburkholderia_fungorum_MAG_02__testmultiplegenomes.RAST.CDS.5987 or Paraburkholderia_fungorum_MAG_02__testmultiplegenomes.RAST.CDS.3958) | -
(S)-3-Hydroxybutanoyl-CoA 3-epimerase | (S)-3-Hydroxybutyryl-CoA ⇌ (R)-3-Hydroxybutanoyl-CoA | cytosol_0 | 5.1.2.3 | Paraburkholderia_fungorum_MAG_02__testmultiplegenomes.RAST.CDS.1052 | -
Palmitoyl-CoA:oxygen 2-oxidoreductase | FAD + H+ + Palmitoyl-CoA ⇌ FADH2 + (2E)-Hexadecenoyl-CoA | cytosol_0 | 1.3.3.6, 1.3.8.9, 1.3.99.- | Paraburkholderia_fungorum_MAG_02__testmultiplegenomes.RAST.CDS.8681 or (Paraburkholderia_fungorum_MAG_02__testmultiplegenomes.RAST.CDS.5558 or Paraburkholderia_fungorum_MAG_02__testmultiplegenomes.RAST.CDS.983 or Paraburkholderia_fungorum_MAG_02__testmultiplegenomes.RAST.CDS.3959 or Paraburkholderia_fungorum_MAG_02__testmultiplegenomes.RAST.CDS.1273 or Paraburkholderia_fungorum_MAG_02__testmultiplegenomes.RAST.CDS.7650 or Paraburkholderia_fungorum_MAG_02__testmultiplegenomes.RAST.CDS.8225 or Paraburkholderia_fungorum_MAG_02__testmultiplegenomes.RAST.CDS.2179 or Paraburkholderia_fungorum_MAG_02__testmultiplegenomes.RAST.CDS.1288 or Paraburkholderia_fungorum_MAG_02__testmultiplegenomes.RAST.CDS.419 or Paraburkholderia_fungorum_MAG_02__testmultiplegenomes.RAST.CDS.5945 or Paraburkholderia_fungorum_MAG_02__testmultiplegenomes.RAST.CDS.953 or Paraburkholderia_fungorum_MAG_02__testmultiplegenomes.RAST.CDS.6031 or Paraburkholderia_fungorum_MAG_02__testmultiplegenomes.RAST.CDS.5895 or Paraburkholderia_fungorum_MAG_02__testmultiplegenomes.RAST.CDS.5984 or Paraburkholderia_fungorum_MAG_02__testmultiplegenomes.RAST.CDS.4445 or Paraburkholderia_fungorum_MAG_02__testmultiplegenomes.RAST.CDS.668 or Paraburkholderia_fungorum_MAG_02__testmultiplegenomes.RAST.CDS.2590) or (Paraburkholderia_fungorum_MAG_02__testmultiplegenomes.RAST.CDS.5987 or Paraburkholderia_fungorum_MAG_02__testmultiplegenomes.RAST.CDS.3958 or Paraburkholderia_fungorum_MAG_02__testmultiplegenomes.RAST.CDS.1053 or Paraburkholderia_fungorum_MAG_02__testmultiplegenomes.RAST.CDS.2595 or Paraburkholderia_fungorum_MAG_02__testmultiplegenomes.RAST.CDS.3963) | -
Hexanoyl-CoA:(acceptor) 2,3-oxidoreductase | FAD + H+ + Hexanoyl-CoA ⇌ FADH2 + (2E)-Hexenoyl-CoA | cytosol_0 | 1.3.3.6, 1.3.8.1, 1.3.99.- | Paraburkholderia_fungorum_MAG_02__testmultiplegenomes.RAST.CDS.8681 or (Paraburkholderia_fungorum_MAG_02__testmultiplegenomes.RAST.CDS.1288 or Paraburkholderia_fungorum_MAG_02__testmultiplegenomes.RAST.CDS.2179 or Paraburkholderia_fungorum_MAG_02__testmultiplegenomes.RAST.CDS.8225 or Paraburkholderia_fungorum_MAG_02__testmultiplegenomes.RAST.CDS.7650 or Paraburkholderia_fungorum_MAG_02__testmultiplegenomes.RAST.CDS.1273 or Paraburkholderia_fungorum_MAG_02__testmultiplegenomes.RAST.CDS.3959 or Paraburkholderia_fungorum_MAG_02__testmultiplegenomes.RAST.CDS.983 or Paraburkholderia_fungorum_MAG_02__testmultiplegenomes.RAST.CDS.5558 or Paraburkholderia_fungorum_MAG_02__testmultiplegenomes.RAST.CDS.2590 or Paraburkholderia_fungorum_MAG_02__testmultiplegenomes.RAST.CDS.668 or Paraburkholderia_fungorum_MAG_02__testmultiplegenomes.RAST.CDS.4445 or Paraburkholderia_fungorum_MAG_02__testmultiplegenomes.RAST.CDS.5984 or Paraburkholderia_fungorum_MAG_02__testmultiplegenomes.RAST.CDS.5895 or Paraburkholderia_fungorum_MAG_02__testmultiplegenomes.RAST.CDS.6031 or Paraburkholderia_fungorum_MAG_02__testmultiplegenomes.RAST.CDS.953 or Paraburkholderia_fungorum_MAG_02__testmultiplegenomes.RAST.CDS.419 or Paraburkholderia_fungorum_MAG_02__testmultiplegenomes.RAST.CDS.5945) or (Paraburkholderia_fungorum_MAG_02__testmultiplegenomes.RAST.CDS.5987 or Paraburkholderia_fungorum_MAG_02__testmultiplegenomes.RAST.CDS.3958 or Paraburkholderia_fungorum_MAG_02__testmultiplegenomes.RAST.CDS.1053 or Paraburkholderia_fungorum_MAG_02__testmultiplegenomes.RAST.CDS.2595 or Paraburkholderia_fungorum_MAG_02__testmultiplegenomes.RAST.CDS.3963) | -

Genes: Paraburkholderia_fungorum_MAG_02__testmultiplegenomes.RAST.CDS.2315, Paraburkholderia_fungorum_MAG_02__testmultiplegenomes.RAST.CDS.3955, Paraburkholderia_fungorum_MAG_02__testmultiplegenomes.RAST.CDS.3962, Paraburkholderia_fungorum_MAG_02__testmultiplegenomes.RAST.CDS.5971, Paraburkholderia_fungorum_MAG_02__testmultiplegenomes.RAST.CDS.2446, Paraburkholderia_fungorum_MAG_02__testmultiplegenomes.RAST.CDS.1892, Paraburkholderia_fungorum_MAG_02__testmultiplegenomes.RAST.CDS.1867, Paraburkholderia_fungorum_MAG_02__testmultiplegenomes.RAST.CDS.3961, Paraburkholderia_fungorum_MAG_02__testmultiplegenomes.RAST.CDS.8679, Paraburkholderia_fungorum_MAG_02__testmultiplegenomes.RAST.CDS.5938, Paraburkholderia_fungorum_MAG_02__testmultiplegenomes.RAST.CDS.6363, Paraburkholderia_fungorum_MAG_02__testmultiplegenomes.RAST.CDS.5892, Paraburkholderia_fungorum_MAG_02__testmultiplegenomes.RAST.CDS.6000, Paraburkholderia_fungorum_MAG_02__testmultiplegenomes.RAST.CDS.3670, Paraburkholderia_fungorum_MAG_02__testmultiplegenomes.RAST.CDS.952, Paraburkholderia_fungorum_MAG_02__testmultiplegenomes.RAST.CDS.2586, Paraburkholderia_fungorum_MAG_02__testmultiplegenomes.RAST.CDS.5985, Paraburkholderia_fungorum_MAG_02__testmultiplegenomes.RAST.CDS.1052, Paraburkholderia_fungorum_MAG_02__testmultiplegenomes.RAST.CDS.5200, Paraburkholderia_fungorum_MAG_02__testmultiplegenomes.RAST.CDS.6952, Paraburkholderia_fungorum_MAG_02__testmultiplegenomes.RAST.CDS.4398, Paraburkholderia_fungorum_MAG_02__testmultiplegenomes.RAST.CDS.6189, Paraburkholderia_fungorum_MAG_02__testmultiplegenomes.RAST.CDS.3981, Paraburkholderia_fungorum_MAG_02__testmultiplegenomes.RAST.CDS.8657, Paraburkholderia_fungorum_MAG_02__testmultiplegenomes.RAST.CDS.6139, Paraburkholderia_fungorum_MAG_02__testmultiplegenomes.RAST.CDS.5062, Paraburkholderia_fungorum_MAG_02__testmultiplegenomes.RAST.CDS.4394, Paraburkholderia_fungorum_MAG_02__testmultiplegenomes.RAST.CDS.3966, Paraburkholderia_fungorum_MAG_02__testmultiplegenomes.RAST.CDS.7261, Paraburkholderia_fungorum_MAG_02__testmultiplegenomes.RAST.CDS.8681, Paraburkholderia_fungorum_MAG_02__testmultiplegenomes.RAST.CDS.668, Paraburkholderia_fungorum_MAG_02__testmultiplegenomes.RAST.CDS.2590, Paraburkholderia_fungorum_MAG_02__testmultiplegenomes.RAST.CDS.6031, Paraburkholderia_fungorum_MAG_02__testmultiplegenomes.RAST.CDS.953, Paraburkholderia_fungorum_MAG_02__testmultiplegenomes.RAST.CDS.5945, Paraburkholderia_fungorum_MAG_02__testmultiplegenomes.RAST.CDS.419, Paraburkholderia_fungorum_MAG_02__testmultiplegenomes.RAST.CDS.4445, Paraburkholderia_fungorum_MAG_02__testmultiplegenomes.RAST.CDS.5984, Paraburkholderia_fungorum_MAG_02__testmultiplegenomes.RAST.CDS.5895, Paraburkholderia_fungorum_MAG_02__testmultiplegenomes.RAST.CDS.2179, Paraburkholderia_fungorum_MAG_02__testmultiplegenomes.RAST.CDS.8225, Paraburkholderia_fungorum_MAG_02__testmultiplegenomes.RAST.CDS.1288, Paraburkholderia_fungorum_MAG_02__testmultiplegenomes.RAST.CDS.983, Paraburkholderia_fungorum_MAG_02__testmultiplegenomes.RAST.CDS.5558, Paraburkholderia_fungorum_MAG_02__testmultiplegenomes.RAST.CDS.1273, Paraburkholderia_fungorum_MAG_02__testmultiplegenomes.RAST.CDS.7650, Paraburkholderia_fungorum_MAG_02__testmultiplegenomes.RAST.CDS.3959, Paraburkholderia_fungorum_MAG_02__testmultiplegenomes.RAST.CDS.3958, Paraburkholderia_fungorum_MAG_02__testmultiplegenomes.RAST.CDS.5987, Paraburkholderia_fungorum_MAG_02__testmultiplegenomes.RAST.CDS.3963, Paraburkholderia_fungorum_MAG_02__testmultiplegenomes.RAST.CDS.2595, Paraburkholderia_fungorum_MAG_02__testmultiplegenomes.RAST.CDS.1053, Paraburkholderia_fungorum_MAG_02__testmultiplegenomes.RAST.CDS.6136, Paraburkholderia_fungorum_MAG_02__testmultiplegenomes.RAST.CDS.5970, Paraburkholderia_fungorum_MAG_02__testmultiplegenomes.RAST.CDS.4423, Paraburkholderia_fungorum_MAG_02__testmultiplegenomes.RAST.CDS.3727, Paraburkholderia_fungorum_MAG_02__testmultiplegenomes.RAST.CDS.5064

Subsystem: Fatty Acid Degradation